A KEGG organism pathway
Organism: Trichosurus vulpecula (common brushtail) (Eukaryotes > Animals > Mammals > other Metatheria)
Derived from the reference map by orthology, which does not show that the pathway is active here.

## Interactions and regulation (reference wiring, genes placed by orthology)
- Key: -> activation, -| inhibition, => induced expression, =| repressed expression, --- binding, -+- dissociation, ..> indirect effect, -/- lost interaction, ... state change.
- Estradiol-17beta --- ESR1/ESR2
- Estradiol-17beta -> GPER1
- GPER1 -> GNAS
- GNAS -> SRC; ADCY1 group (ADCY1, ADCY3, ADCY4, ADCY5, ADCY6, ADCY7, ADCY8, ADCY9, 118838251 [ADCY2])
- SRC -> MMP2
- MMP2 -> HBEGF
- HBEGF -> HBEGF
- HBEGF -> EGFR
- EGFR -> SHC1 group (SHC1, SHC2, SHC3, SHC4, 118833102 [SHC1], 118844020 [SHC1]); PIK3CD group (PIK3CD, PIK3CB, PIK3CA, PIK3R2, PIK3R1, 118848204 [PIK3R1_2_3])
- SHC1 group -> GRB2
- GRB2 -> SOS2/SOS1
- SOS2/SOS1 -> HRAS group (HRAS, NRAS, 118851647 [HRAS], 118830561 [KRAS], 118833361 [KRAS])
- HRAS group -> RAF1
- RAF1 -> MAP2K1/MAP2K2
- MAP2K1/MAP2K2 -> MAPK3/MAPK1
- MAPK3/MAPK1 -> ESR1/ESR2; CREB1 group (CREB1, ATF2, ATF4, CREB3L3, CREB3, CREB3L4, CREB3L2, CREB3L1, CREB5, ATF6B) (phosphorylation)
- ESR1/ESR2 --- FOS/JUN/SP1
- PIK3CD group -> AKT2/AKT1/AKT3 (indirect effect)
- ADCY1 group -> 3',5'-Cyclic AMP
- 3',5'-Cyclic AMP -> PRKACA/PRKACB/118838058 [PKA]
- PRKACA/PRKACB/118838058 [PKA] -| RAF1
- the complex of NCOA1/NCOA2/NCOA3 + ESR1/ESR2 => BCL2; EBAG9; KRT9/KRT19; CTSD; PGR; GREB1
- the complex of NCOA1/NCOA2/NCOA3 + ESR1/ESR2 => PGR; TGFA; RARA
- POMC -> OPRM1
- OPRM1 -> GNAI2 group (GNAI2, GNAI1, GNAI3, GNAO1)
- GNAI2 group -> KCNJ3 group (KCNJ3, KCNJ6, KCNJ9, KCNJ5)
- 4-Aminobutanoate -> GABBR2/GABBR1
- GABBR2/GABBR1 -> GNAI2 group
- GRM1 -> GNAQ
- GNAQ -> PLCB2 group (PLCB2, PLCB1, PLCB4, PLCB3)
- PLCB2 group -> Diacylglycerol; D-myo-Inositol 1,4,5-trisphosphate
- D-myo-Inositol 1,4,5-trisphosphate -> ITPR1/ITPR2/ITPR3
- Diacylglycerol -> PRKCD
- PRKCD -> ADCY1 group
- PRKACA/PRKACB/118838058 [PKA] -| KCNJ3 group
- PRKACA/PRKACB/118838058 [PKA] -> CREB1 group (phosphorylation)
- Calcium cation -> CALM1 group (CALM1, CALML4, CALML6, CALM3, CALM2, 118831351 [CALM], 118834006 [CALM], 118840414 [CALM], 118843074 [CALM], 118850235 [CALM], 118850478 [CALM])
- CALM1 group -> NOS3
- NOS3 -> Nitric oxide
- Nitric oxide -> CREB1 group
- Estradiol-17beta -> ESR1/ESR2
- ESR1/ESR2 -> SRC
- SRC -> PIK3CD group; HRAS group
- AKT2/AKT1/AKT3 -> NOS3

## Genes
- PIK3CD (118835812): phosphatidylinositol-4,5-bisphosphate 3-kinase catalytic subunit alpha/beta/delta [K00922; EC 2.7.1.153]
- PIK3CB (118838362): phosphatidylinositol-4,5-bisphosphate 3-kinase catalytic subunit alpha/beta/delta [K00922; EC 2.7.1.153]
- PIK3CA (118845776): phosphatidylinositol-4,5-bisphosphate 3-kinase catalytic subunit alpha/beta/delta [K00922; EC 2.7.1.153]
- CTSD (118854022): cathepsin D [K01379; EC 3.4.23.5]
- MMP2 (118845035): matrix metalloproteinase-2 (gelatinase A) [K01398; EC 3.4.24.24]
- BCL2 (118851532): (RefSeq) apoptosis regulator Bcl-2 [K02161]
- CALM1 (118828114): (RefSeq) LOW QUALITY PROTEIN: calmodulin-1 [K02183]
- CALML4 (118828843): (RefSeq) calmodulin-like protein 4 [K02183]
- 118831351: calmodulin-1-like [K02183]
- 118834006: calmodulin-1-like [K02183]
- CALML6 (118835477): (RefSeq) calmodulin-like protein 6 [K02183]
- CALM3 (118840117): (RefSeq) calmodulin-3 [K02183]
- 118840414: calmodulin-1-like [K02183]
- CALM2 (118842940): (RefSeq) calmodulin-2 [K02183]
- 118843074: neo-calmodulin-like [K02183]
- 118850235: calmodulin-1-like [K02183]
- 118850478: calmodulin-A-like [K02183]
- PIK3R2 (118829571): phosphoinositide-3-kinase regulatory subunit alpha/beta/delta [K02649]
- 118848204: phosphoinositide-3-kinase regulatory subunit alpha/beta/delta [K02649]
- PIK3R1 (118852707): phosphoinositide-3-kinase regulatory subunit alpha/beta/delta [K02649]
- 118851647: GTPase HRas [K02833]
- HRAS (118853447): GTPase HRas [K02833]
- SOS2 (118841826): son of sevenless [K03099]
- SOS1 (118842597): son of sevenless [K03099]
- 118833198: heat shock cognate 71 kDa protein-like [K03283]
- HSPA8 (118835983): (RefSeq) heat shock cognate 71 kDa protein [K03283]
- 118845756: heat shock cognate 71 kDa protein-like [K03283]
- 118845855: heat shock cognate 71 kDa protein-like isoform X1 [K03283]
- 118846126: heat shock 70 kDa protein 1B-like [K03283]
- 118846127: heat shock 70 kDa protein 1B-like [K03283]
- 118850408: heat shock cognate 71 kDa protein-like [K03283]
- 118852096: heat shock cognate 71 kDa protein-like [K03283]
- 118856191: heat shock 70 kDa protein 1A [K03283]
- HSPA1L (118856565): (RefSeq) heat shock 70 kDa protein 1-like [K03283]
- 118858163: heat shock 70 kDa protein 6-like [K03283]
- HSP90AA1 (118841754): (RefSeq) heat shock protein HSP 90-alpha [K04079]
- HSP90AB1 (118856587): (RefSeq) heat shock protein HSP 90-beta [K04079]
- OPRM1 (118856820): mu-type opioid receptor [K04215]
- GPER1 (118833908): G-protein coupled estrogen receptor 1 [K04246]
- 118838058: protein kinase A [K04345; EC 2.7.11.11]
- PRKACA (118847966): protein kinase A [K04345; EC 2.7.11.11]
- PRKACB (118848983): protein kinase A [K04345; EC 2.7.11.11]
- EGFR (118831942): epidermal growth factor receptor [K04361; EC 2.7.10.1]
- GRB2 (118847493): growth factor receptor-bound protein 2 [K04364]
- RAF1 (118831413): RAF proto-oncogene serine/threonine-protein kinase [K04366; EC 2.7.11.1]
- MAP2K1 (118829086): mitogen-activated protein kinase kinase 1 [K04368; EC 2.7.12.2]
- MAP2K2 (118849940): mitogen-activated protein kinase kinase 2 [K04369; EC 2.7.12.2]
- MAPK3 (118830980): mitogen-activated protein kinase 1/3 [K04371; EC 2.7.11.24]
- MAPK1 (118847476): mitogen-activated protein kinase 1/3 [K04371; EC 2.7.11.24]
- ATF4 (118852245): cyclic AMP-dependent transcription factor ATF-4 [K04374]
- FOS (118829992): proto-oncogene protein c-fos [K04379]
- JUN (118848940): transcription factor AP-1 [K04448]
- ATF2 (118837606): cyclic AMP-dependent transcription factor ATF-2 [K04450]
- AKT2 (118838525): RAC serine/threonine-protein kinase [K04456; EC 2.7.11.1]
- AKT1 (118843286): RAC serine/threonine-protein kinase [K04456; EC 2.7.11.1]
- AKT3 (118846414): RAC serine/threonine-protein kinase [K04456; EC 2.7.11.1]
- GNAO1 (118844522): guanine nucleotide-binding protein G(o) subunit alpha [K04534]
- GRM1 (118858698): (RefSeq) metabotropic glutamate receptor 1 isoform X1 [K04603]
- GABBR2 (118833675): gamma-aminobutyric acid type B receptor [K04615]
- GABBR1 (118858503): gamma-aminobutyric acid type B receptor [K04615]
- GNAI2 (118831208): guanine nucleotide-binding protein G(i) subunit alpha [K04630]
- GNAI1 (118851481): guanine nucleotide-binding protein G(i) subunit alpha [K04630]
- GNAI3 (118856281): guanine nucleotide-binding protein G(i) subunit alpha [K04630]
- GNAS (118840956): guanine nucleotide-binding protein G(s) subunit alpha [K04632]
- GNAQ (118831200): guanine nucleotide-binding protein G(q) subunit alpha [K04634]
- SP1 (118849909): transcription factor Sp1 [K04684]
- ITPR1 (118830947): (RefSeq) inositol 1,4,5-trisphosphate receptor type 1 isoform X1 [K04958]
- ITPR2 (118849843): inositol 1,4,5-triphosphate receptor type 2 [K04959]
- ITPR3 (118856813): (RefSeq) inositol 1,4,5-trisphosphate receptor type 3 [K04960]
- KCNJ3 (118838210): potassium inwardly-rectifying channel subfamily J member 3 [K04997]
- KCNJ5 (118838694): potassium inwardly-rectifying channel subfamily J member 5 [K04999]
- KCNJ6 (118840266): potassium inwardly-rectifying channel subfamily J member 6 [K05000]
- KCNJ9 (118845442): potassium inwardly-rectifying channel subfamily J member 9 [K05002]
- POMC (118844860): proopiomelanocortin [K05228]
- SRC (118841931): tyrosine-protein kinase Src [K05704; EC 2.7.10.2]
- PLCB2 (118828622): phosphatidylinositol phospholipase C, beta [K05858; EC 3.1.4.11]
- PLCB1 (118841591): phosphatidylinositol phospholipase C, beta [K05858; EC 3.1.4.11]
- PLCB4 (118843823): phosphatidylinositol phospholipase C, beta [K05858; EC 3.1.4.11]
- PLCB3 (118853803): phosphatidylinositol phospholipase C, beta [K05858; EC 3.1.4.11]
- CREB1 (118848850): cyclic AMP-responsive element-binding protein 1 [K05870]
- PRKCD (118831538): novel protein kinase C delta type [K06068; EC 2.7.11.13]
- 118833102: SHC-transforming protein 1-like [K06279]
- 118844020: LOW QUALITY PROTEIN: SHC-transforming protein 1-like [K06279]
- SHC1 (118846389): SHC-transforming protein 1 isoform X1 [K06279]
- KRT9 (118846949): LOW QUALITY PROTEIN: keratin, type I cytoskeletal 9 [K07604]
- KRT19 (118847460): keratin, type I cytoskeletal 19 [K07604]
- 118830561: GTPase HRas-like [K07827]
- 118833361: ras-like protein [K07827]
- NRAS (118856865): GTPase NRas [K07828]
- ADCY1 (118831094): adenylate cyclase type 1 [K08041; EC 4.6.1.1]
- 118838251: adenylate cyclase 2 [K08042; EC 4.6.1.1]
- ADCY3 (118841840): adenylate cyclase type 3 [K08043; EC 4.6.1.1]
- ADCY4 (118830153): adenylate cyclase type 4 [K08044; EC 4.6.1.1]
- ADCY5 (118837516): adenylate cyclase type 5 [K08045; EC 4.6.1.1]
- ADCY6 (118850104): adenylate cyclase type 6 isoform X1 [K08046; EC 4.6.1.1]
- ADCY7 (118844654): adenylate cyclase type 7 [K08047; EC 4.6.1.1]
- ADCY8 (118854947): adenylate cyclase type 8 [K08048; EC 4.6.1.1]
- ADCY9 (118830945): adenylate cyclase type 9 isoform X1 [K08049; EC 4.6.1.1]
- HBEGF (118843716): heparin-binding EGF-like growth factor [K08523]
- RARA (118848671): retinoic acid receptor alpha [K08527]
- ESR1 (118856706): estrogen receptor alpha [K08550]
- ESR2 (118829394): estrogen receptor beta [K08551]
- PGR (118838102): progesterone receptor [K08556]
- TGFA (118843298): transforming growth factor, alpha [K08774]
- CREB5 (118850773): cyclic AMP-responsive element-binding protein 5 [K09047]
- CREB3L3 (118828054): cyclic AMP-responsive element-binding protein 3 [K09048]
- CREB3 (118831024): cyclic AMP-responsive element-binding protein 3 [K09048]
- CREB3L4 (118848011): cyclic AMP-responsive element-binding protein 3 [K09048]
- CREB3L2 (118850742): cyclic AMP-responsive element-binding protein 3 [K09048]
- CREB3L1 (118854112): cyclic AMP-responsive element-binding protein 3 [K09048]
- ATF6B (118857253): cyclic AMP-dependent transcription factor ATF-6 beta [K09049]
- NCOA1 (118840782): nuclear receptor coactivator 1 [K09101; EC 2.3.1.48]
- FKBP4 (118850327): FK506-binding protein 4/5 [K09571; EC 5.2.1.8]
- FKBP5 (118858192): FK506-binding protein 4/5 [K09571; EC 5.2.1.8]
- NCOA2 (118833254): nuclear receptor coactivator 2 [K11255]
- NCOA3 (118841761): nuclear receptor coactivator 3 [K11256; EC 2.3.1.48]
- NOS3 (118852152): nitric-oxide synthase, endothelial [K13242; EC 1.14.13.39]
- SHC2 (118858308): SHC-transforming protein 2 [K17447]
- SHC3 (118834894): SHC-transforming protein 3 [K17448]
- SHC4 (118828960): SHC-transforming protein 4 [K17449]
- EBAG9 (118834874): estrogen receptor-binding fragment-associated gene 9 protein [K22455]
- GREB1 (118844060): growth regulating estrogen receptor binding 1 [K27477]

Name of this pathway: Estrogen signaling pathway - Trichosurus vulpecula (common brushtail)
KEGG pathway tvp04915
Class: Organismal Systems > Endocrine system
